A KEGG organism pathway
Organism: Hyaena hyaena (striped hyena) (Eukaryotes > Animals > Mammals > Carnivora)
The steps and any description are KEGG's general ones. This genome's genes are matched to them by orthology.

Interactions and regulation (reference wiring, genes placed by orthology)
  ITPR1/ITPR3 is linked to NOS1 and CALML4 group (CALML4, CALM1, CALM2, CALM3, CALML6, 120237182 [CALM], 120237195 [CALM]) via Calcium cation.
  CALML4 group activates CAMK2D group (CAMK2D, CAMK2G, CAMK2A, CAMK2B).
  CAMK2D group activates NOS1 by phosphorylation.
  CAMK2D group indirectly activates MAPK1/MAPK3.
  NOS1 is linked to MAPK1/MAPK3 and RASD1 via Nitric oxide.
  NOS1 binds CUNH1orf226.
  CUNH1orf226 binds RASD1.
  RASD1 activates GNAI2 group (GNAI2, GNAI3, GNAI1, GNAO1, GNB1, GNB2, GNB3, GNB4, GNB5, GNG2, GNG3, GNG4, GNG5, GNG7, GNG10, GNG11, GNG12, GNG14, GNG13, GNGT1, GNGT2, 120244574 [GNG5]).
  GNAI2 group indirectly activates MAPK1/MAPK3.
  MAPK1/MAPK3 activates RPS6KA5 by phosphorylation.
  RPS6KA5 activates CREB1 by phosphorylation.
  CREB1 induces expression of PER1/PER2/PER3 and FOS.
  RYR1/RYR2/RYR3 is linked to NOS1 and CALML4 group via Calcium cation.
  L-Glutamate is linked to GRIA1 group (GRIA1, GRIA2, GRIA3, GRIA4) and GRIN1 group (GRIN1, GRIN2A, GRIN2B, GRIN2C, GRIN2D) (relation type not given).
  GRIN1 group is linked to NOS1 and CALML4 group via Calcium cation.
  GRIN1 group indirectly activates CACNA1G/CACNA1H/CACNA1I.
  CACNA1G/CACNA1H/CACNA1I is linked to NOS1 and CALML4 group via Calcium cation.
  GRIA1 group indirectly activates GRIN1 group.
  GRIN1 group indirectly activates CACNA1C/CACNA1D.
  CACNA1C/CACNA1D is linked to CALML4 group and NOS1 via Calcium cation.
  NOS1 is linked to GUCY1A1 group (GUCY1A1, GUCY1A2, GUCY1B1, 120234311 [GUCY1B]) via Nitric oxide.
  GUCY1A1 group is linked to PRKG1/PRKG2 via 3',5'-Cyclic GMP.
  PRKG1/PRKG2 indirectly activates CREB1.
  ADCYAP1 activates ADCYAP1R1.
  ADCYAP1R1 activates GNAS group (GNAS, GNB1, GNB2, GNB3, GNB4, GNB5, GNG2, GNG3, GNG4, GNG5, GNG7, GNG10, GNG11, GNG12, GNG14, GNG13, GNGT1, GNGT2, 120234860 [GNAS], 120244574 [GNG5]).
  GNAS group activates ADCY1 group (ADCY1, ADCY2, ADCY3, ADCY4, ADCY5, ADCY6, ADCY7, ADCY8, ADCY9, ADCY10, 120238725 [ADCY10]).
  ADCY1 group is linked to PRKACB/PRKACA via 3',5'-Cyclic AMP.
  PRKACB/PRKACA activates CREB1 by phosphorylation.
  PRKACB/PRKACA indirectly activates RPS6KA5.
  ADCYAP1R1 activates GNAS/120234860 [GNAS].
  GNAS/120234860 [GNAS] activates ADCY1 group.
  GNAS/120234860 [GNAS] dissociates from GNB1 group (GNB1, GNB2, GNB3, GNB4, GNB5, GNG2, GNG3, GNG4, GNG5, GNG7, GNG10, GNG11, GNG12, GNG14, GNG13, GNGT1, GNGT2, 120244574 [GNG5]).
  GNB1 group indirectly activates MAPK1/MAPK3.
  RASD1 indirectly inhibits GNB1 group and PRKACB/PRKACA.
  Melatonin is linked to MTNR1B and MTNR1A (relation type not given).
  MTNR1B activates GNAI3 group (GNAI2, GNAI3, GNAI1, GNB1, GNB2, GNB3, GNB4, GNB5, GNG2, GNG3, GNG4, GNG5, GNG7, GNG10, GNG11, GNG12, GNG14, GNG13, GNGT1, GNGT2, 120244574 [GNG5]) and GNB2 group (GNB1, GNB2, GNB3, GNB4, GNB5, GNG2, GNG3, GNG4, GNG5, GNG7, GNG10, GNG11, GNG12, GNG14, GNG13, GNGT1, GNGT2, 120238451 [GNAQ], 120244574 [GNG5]).
  GNAI3 group inhibits ADCY1 group.
  GNB2 group activates PLCB1 group (PLCB1, PLCB4, PLCB2, PLCB3).
  PLCB1 group is linked to PRKCA/PRKCB/PRKCG via Diacylglycerol.
  MTNR1A activates GNAI3 group.
  GNAI3 group activates KCNJ3 group (KCNJ3, KCNJ6, KCNJ9, KCNJ5).

Genes
  CALML4 (120221982): LOW QUALITY PROTEIN: calmodulin-like protein 4 [K02183]
  CALM1 (120232098): calmodulin-1 [K02183]
  120237182: calmodulin-like [K02183]
  120237195: calmodulin-like protein 3 [K02183]
  CALM2 (120241014): calmodulin-2 [K02183]
  CALM3 (120241987): calmodulin-3 isoform X1 [K02183]
  CALML6 (120242524): calmodulin-like protein 6 [K02183]
  PER2 (120229541): period circadian protein homolog 2 isoform X1 [K02633]
  PRKCA (120234190): protein kinase C alpha type [K02677; EC 2.7.11.13]
  MTNR1A (120237795): melatonin receptor type 1A [K04285]
  MTNR1B (120224139): melatonin receptor type 1B [K04286]
  PRKACB (120241649): cAMP-dependent protein kinase catalytic subunit beta isoform X1 [K04345; EC 2.7.11.11]
  PRKACA (120245321): cAMP-dependent protein kinase catalytic subunit alpha isoform X1 [K04345; EC 2.7.11.11]
  GNG12 (120220331): guanine nucleotide-binding protein G(I)/G(S)/G(O) subunit gamma-12 [K04347]
  GNG14 (120245305): putative guanine nucleotide-binding protein G(I)/G(S)/G(O) subunit gamma-14 [K04347]
  MAPK1 (120238830): mitogen-activated protein kinase 1 isoform X1 [K04371; EC 2.7.11.24]
  MAPK3 (120242212): mitogen-activated protein kinase 3 isoform X1 [K04371; EC 2.7.11.24]
  FOS (120231952): proto-oncogene c-Fos [K04379]
  RPS6KA5 (120232080): ribosomal protein S6 kinase alpha-5 isoform X1 [K04445; EC 2.7.11.1]
  CAMK2D (120222252): calcium/calmodulin-dependent protein kinase type II subunit delta isoform X1 [K04515; EC 2.7.11.17]
  CAMK2G (120233726): calcium/calmodulin-dependent protein kinase type II subunit gamma isoform X1 [K04515; EC 2.7.11.17]
  CAMK2A (120236563): calcium/calmodulin-dependent protein kinase type II subunit alpha isoform X1 [K04515; EC 2.7.11.17]
  CAMK2B (120238899): calcium/calmodulin-dependent protein kinase type II subunit beta isoform X1 [K04515; EC 2.7.11.17]
  GNAO1 (120232146): guanine nucleotide-binding protein G(o) subunit alpha isoform X1 [K04534]
  GNB1 (120242569): guanine nucleotide-binding protein G(I)/G(S)/G(T) subunit beta-1 [K04536]
  GNB2 (120223690): guanine nucleotide-binding protein G(I)/G(S)/G(T) subunit beta-2 isoform X1 [K04537]
  GNB4 (120246690): guanine nucleotide-binding protein subunit beta-4 [K04538]
  GNB5 (120235024): guanine nucleotide-binding protein subunit beta-5 isoform X1 [K04539]
  GNG3 (120249175): guanine nucleotide-binding protein G(I)/G(S)/G(O) subunit gamma-3 [K04540]
  GNG4 (120241831): guanine nucleotide-binding protein G(I)/G(S)/G(O) subunit gamma-4 [K04541]
  GNG5 (120241642): guanine nucleotide-binding protein G(I)/G(S)/G(O) subunit gamma-5 [K04542]
  120244574: guanine nucleotide-binding protein G(I)/G(S)/G(O) subunit gamma-5-like [K04542]
  GNG7 (120242329): guanine nucleotide-binding protein G(I)/G(S)/G(O) subunit gamma-7 [K04543]
  GNG10 (120237008): guanine nucleotide-binding protein G(I)/G(S)/G(O) subunit gamma-10 [K04545]
  GNG11 (120234397): guanine nucleotide-binding protein G(I)/G(S)/G(O) subunit gamma-11 [K04546]
  GNG13 (120241598): guanine nucleotide-binding protein G(I)/G(S)/G(O) subunit gamma-13 [K04547]
  GNGT1 (120234413): guanine nucleotide-binding protein G(T) subunit gamma-T1 isoform X1 [K04548]
  GNGT2 (120229112): guanine nucleotide-binding protein G(I)/G(S)/G(O) subunit gamma-T2 [K04549]
  ADCYAP1R1 (120230282): pituitary adenylate cyclase-activating polypeptide type I receptor isoform X1 [K04587]
  GNAI2 (120229291): guanine nucleotide-binding protein G(i) subunit alpha-2 [K04630]
  GNAI3 (120244506): guanine nucleotide-binding protein G(i) subunit alpha [K04630]
  GNAI1 (120245414): guanine nucleotide-binding protein G(i) subunit alpha-1 [K04630]
  GNAS (120234858): guanine nucleotide-binding protein G(s) subunit alpha isoforms XLas isoform X1 [K04632]
  120234860: neuroendocrine secretory protein 55 [K04632]
  120238451: guanine nucleotide-binding protein G(q) subunit alpha [K04634]
  CACNA1C (120243774): voltage-dependent L-type calcium channel subunit alpha-1C [K04850]
  CACNA1D (120239388): voltage-dependent L-type calcium channel subunit alpha-1D isoform X1 [K04851]
  CACNA1G (120229078): voltage-dependent T-type calcium channel subunit alpha-1G isoform X1 [K04854]
  CACNA1H (120241536): voltage-dependent T-type calcium channel subunit alpha-1H isoform X1 [K04855]
  CACNA1I (120234330): voltage-dependent T-type calcium channel subunit alpha-1I [K04856]
  ITPR1 (120237135): inositol 1,4,5-trisphosphate receptor type 1 isoform X1 [K04958]
  ITPR3 (120238181): inositol 1,4,5-trisphosphate receptor type 3 isoform X1 [K04960]
  RYR1 (120220611): ryanodine receptor 1 isoform X1 [K04961]
  RYR2 (120246717): ryanodine receptor 2 [K04962]
  RYR3 (120241877): ryanodine receptor 3 [K04963]
  KCNJ3 (120223709): G protein-activated inward rectifier potassium channel 1 [K04997]
  KCNJ5 (120237106): G protein-activated inward rectifier potassium channel 4 [K04999]
  KCNJ6 (120230240): G protein-activated inward rectifier potassium channel 2 [K05000]
  KCNJ9 (120241356): G protein-activated inward rectifier potassium channel 3 [K05002]
  GRIA1 (120226547): glutamate receptor 1 isoform X1 [K05197]
  GRIA2 (120248504): glutamate receptor 2 [K05198]
  GRIA3 (120236181): glutamate receptor 3 [K05199]
  GRIA4 (120244229): glutamate receptor 4 [K05200]
  GRIN1 (120222782): glutamate receptor ionotropic, NMDA 1 isoform X1 [K05208]
  GRIN2A (120239836): glutamate receptor ionotropic, NMDA 2A [K05209]
  GRIN2B (120236891): glutamate receptor ionotropic, NMDA 2B [K05210]
  GRIN2C (120228230): glutamate receptor ionotropic, NMDA 2C isoform X1 [K05211]
  GRIN2D (120240145): glutamate receptor ionotropic, NMDA 2D [K05212]
  ADCYAP1 (120221031): pituitary adenylate cyclase-activating polypeptide [K05262]
  PLCB1 (120226357): 1-phosphatidylinositol 4,5-bisphosphate phosphodiesterase beta-1 [K05858; EC 3.1.4.11]
  PLCB4 (120226638): 1-phosphatidylinositol 4,5-bisphosphate phosphodiesterase beta-4 isoform X1 [K05858; EC 3.1.4.11]
  PLCB2 (120232253): 1-phosphatidylinositol 4,5-bisphosphate phosphodiesterase beta-2 [K05858; EC 3.1.4.11]
  PLCB3 (120240178): 1-phosphatidylinositol 4,5-bisphosphate phosphodiesterase beta-3 [K05858; EC 3.1.4.11]
  CREB1 (120220409): cyclic AMP-responsive element-binding protein 1 isoform X1 [K05870]
  PRKG1 (120235955): cGMP-dependent protein kinase 1 [K07376; EC 2.7.11.12]
  GNB3 (120220432): guanine nucleotide-binding protein G(I)/G(S)/G(T) subunit beta-3 [K07825]
  GNG2 (120247989): guanine nucleotide-binding protein G(I)/G(S)/G(O) subunit gamma-2 [K07826]
  RASD1 (120228747): RAS, dexamethasone-induced Ras-related protein 1 [K07843]
  ADCY1 (120238897): adenylate cyclase type 1 [K08041; EC 4.6.1.1]
  ADCY2 (120225093): adenylate cyclase type 2 [K08042; EC 4.6.1.1]
  ADCY3 (120235801): LOW QUALITY PROTEIN: adenylate cyclase type 3 [K08043; EC 4.6.1.1]
  ADCY4 (120247005): adenylate cyclase type 4 [K08044; EC 4.6.1.1]
  ADCY5 (120237362): adenylate cyclase type 5 isoform X1 [K08045; EC 4.6.1.1]
  ADCY6 (120223032): adenylate cyclase type 6 isoform X1 [K08046; EC 4.6.1.1]
  ADCY7 (120238226): adenylate cyclase type 7 isoform X1 [K08047; EC 4.6.1.1]
  ADCY8 (120221853): adenylate cyclase type 8 [K08048; EC 4.6.1.1]
  ADCY9 (120236476): adenylate cyclase type 9 [K08049; EC 4.6.1.1]
  ADCY10 (120238262): adenylate cyclase 10 [K11265; EC 4.6.1.1]
  120238725: adenylate cyclase 10 [K11265; EC 4.6.1.1]
  GUCY1A1 (120221373): guanylate cyclase soluble subunit alpha [K12318; EC 4.6.1.2]
  GUCY1A2 (120244223): guanylate cyclase soluble subunit alpha [K12318; EC 4.6.1.2]
  GUCY1B1 (120221378): guanylate cyclase soluble subunit beta [K12319; EC 4.6.1.2]
  120234311: guanylate cyclase soluble subunit beta [K12319; EC 4.6.1.2]
  NOS1 (120232363): nitric oxide synthase, brain [K13240; EC 1.14.13.39]
  CUNH1orf226 (120241055): carboxyl-terminal PDZ ligand of neuronal nitric oxide synthase protein [K16513]
  PRKG2 (120222860): cGMP-dependent protein kinase 2 [K19477; EC 2.7.11.12]
  PRKCB (120233260): protein kinase C beta type isoform X1 [K19662; EC 2.7.11.13]
  PRKCG (120239766): protein kinase C gamma type [K19663; EC 2.7.11.13]
  PER1 (120231387): LOW QUALITY PROTEIN: period circadian protein homolog 1 [K21944]
  PER3 (120233618): LOW QUALITY PROTEIN: period circadian protein homolog 3 [K21945]

This pathway is Circadian entrainment - Hyaena hyaena (striped hyena).
KEGG pathway hhv04713
Class: Organismal Systems > Environmental adaptation
